# Chromatin organisation > DNA methylation > RNA-independent DNA methylation > DNA chromomethylase (CMT)

Organism: Chara braunii
Source: MapMan bin assignment (PLAZA 5.0)

Genes assigned to this bin (1):
- CBR_g36290

Identifier: 12.5.2.4
Parent bin: Chromatin organisation > DNA methylation > RNA-independent DNA methylation
